# Proteasome - Tetranychus urticae (two-spotted spider mite)
KEGG pathway tut03050
Organism: Tetranychus urticae (two-spotted spider mite) (Eukaryotes > Animals > other Arthropods > Chelicerates)
Projected from a reference pathway through KEGG orthologs, so not all of it need apply to this organism.
Class: Genetic Information Processing > Folding, sorting and degradation

[Genes]
  Rpn3 (107361835): 26S proteasome non-ATPase regulatory subunit 3 [K03033]
  Rpn5 (107361340): 26S proteasome non-ATPase regulatory subunit 12 [K03035]
  Rpn6 (107363413): 26S proteasome non-ATPase regulatory subunit 11 [K03036]
  Rpn7 (107369593): 26S proteasome non-ATPase regulatory subunit 6 [K03037]
  107366705: 26S proteasome non-ATPase regulatory subunit 7-like [K03038]
  107368355: 26S proteasome non-ATPase regulatory subunit 7 [K03038]
  Rpn9 (107366718): 26S proteasome non-ATPase regulatory subunit 13 [K03039]
  Rpn11 (107366815): 26S proteasome non-ATPase regulatory subunit 14 [K03030]
  107366838: 26S proteasome non-ATPase regulatory subunit 8 [K03031]
  107367630: 26S proteasome complex subunit SEM1 [K10881]
  107367661: 26S proteasome complex subunit SEM1-like [K10881]
  Rpn10 (107365974): 26S proteasome non-ATPase regulatory subunit 4 [K03029]
  Rpn1 (107359077): 26S proteasome non-ATPase regulatory subunit 2 [K03028]
  Rpn2 (107363118): 26S proteasome non-ATPase regulatory subunit 1 [K03032]
  107360565: proteasomal ubiquitin receptor ADRM1 [K06691]
  Rpt1 (107359085): 26S proteasome regulatory subunit 7 [K03061]
  107364413: 26S proteasome regulatory subunit 4-like [K03062]
  Rpt2 (107369905): 26S proteasome regulatory subunit 4 [K03062]
  Rpt6 (107362461): 26S proteasome regulatory subunit 8 [K03066]
  107364293: 26S proteasome regulatory subunit 10B [K03064]
  Rpt5 (107362654): 26S proteasome regulatory subunit 6A-B [K03065]
  107369444: 26S proteasome regulatory subunit 6B [K03063]
  107359155: proteasome activator complex subunit 3-like [K06698]
  107359157: proteasome activator complex subunit 3-like [K06698]
  107359158: proteasome activator complex subunit 3 [K06698]
  107372294: proteasome activator complex subunit 4 [K06699]
  107360037: proteasome subunit alpha type-6 [K02730; EC 3.4.25.1]
  Prosalpha2 (107360518): proteasome subunit alpha type-2 [K02726; EC 3.4.25.1]
  Prosalpha3 (107360103): proteasome subunit alpha type-4 [K02728; EC 3.4.25.1]
  107362412: proteasome subunit alpha type-7-like [K02731; EC 3.4.25.1]
  Prosalpha5 (107367423): proteasome subunit alpha type-5 [K02729; EC 3.4.25.1]
  107370521: proteasome subunit alpha type-5-like [K02729; EC 3.4.25.1]
  107369090: proteasome subunit alpha type-1-like [K02725; EC 3.4.25.1]
  107369093: proteasome subunit alpha type-1-like [K02725; EC 3.4.25.1]
  Prosalpha7 (107360783): proteasome subunit alpha type-3 [K02727; EC 3.4.25.1]
  Prosbeta1 (107360630): proteasome subunit beta type-6 [K02738; EC 3.4.25.1]
  107371032: proteasome subunit beta type-7-A [K02739; EC 3.4.25.1]
  Prosbeta3 (107360242): proteasome subunit beta type-3 [K02735; EC 3.4.25.1]
  Prosbeta4 (107371304): proteasome subunit beta type-2 [K02734; EC 3.4.25.1]
  Prosbeta5 (107363468): proteasome subunit beta type-5 [K02737; EC 3.4.25.1]
  Prosbeta6 (107361926): proteasome subunit beta type-1 [K02732; EC 3.4.25.1]
  Prosbeta7 (107371846): proteasome subunit beta type-4 [K02736; EC 3.4.25.1]
  107371336: proline-rich proteoglycan 2 [K06700]
  107368952: probable proteasome inhibitor [K06700]
  Pomp (107359551): proteasome maturation protein [K11599]
